A KEGG organism pathway
Organism: Thermococcus guaymasensis (Prokaryotes > Archaea > Methanobacteriota > Thermococcus)
Genes are placed on KEGG's reference pathway by orthology. The organism may not use every step.

Reactions:
  4-Aminobutanoate <=> Succinate semialdehyde. 4-Aminobutanoate + 2-Oxoglutarate <=> Succinate semialdehyde + L-Glutamate (R01648, EC 2.6.1.19). Catalysed by 4-aminobutyrate aminotransferase: X802_04845, X802_09755.
  L-Glutamate <=> Ammonia + 2-Oxoglutarate. L-Glutamate + NAD+ + H2O <=> 2-Oxoglutarate + Ammonia + NADH + H+ (R00243, EC 1.4.1.3). Catalysed by glutamate dehydrogenase (NAD(P)+): X802_02490.
  L-Glutamate <=> Ammonia + 2-Oxoglutarate. L-Glutamate + NADP+ + H2O <=> 2-Oxoglutarate + Ammonia + NADPH + H+ (R00248, EC 1.4.1.13, 1.4.1.3). Catalysed by glutamate dehydrogenase (NAD(P)+): X802_02490; glutamate synthase (NADPH) small chain: X802_08200.
  L-Glutamine + 2-Oxoglutarate => L-Glutamate. 2 L-Glutamate + NADP+ <=> L-Glutamine + 2-Oxoglutarate + NADPH + H+ (R00114, EC 1.4.1.13). Catalysed by glutamate synthase (NADPH) small chain: X802_08200.
  L-Glutamate => L-Glutamine. ATP + L-Glutamate + Ammonia <=> ADP + Orthophosphate + L-Glutamine (R00253, EC 6.3.1.2). Catalysed by glutamine synthetase: X802_05515.
  L-Glutamine => Ammonia + L-Glutamate. L-Glutamine + H2O <=> L-Glutamate + Ammonia (R00256, EC 3.5.1.2). Catalysed by phosphoribosylformylglycinamidine synthase subunit PurQ / glutaminase: X802_06590.
  L-Glutamine => D-Glucosamine 6-phosphate. L-Glutamine + D-Fructose 6-phosphate <=> L-Glutamate + D-Glucosamine 6-phosphate (R00768, EC 2.6.1.16). Catalysed by glutamine---fructose-6-phosphate transaminase (isomerizing): X802_05755, X802_10385.
  L-Glutamine => 5-Phosphoribosylamine. 5-Phosphoribosylamine + Diphosphate + L-Glutamate <=> L-Glutamine + 5-Phospho-alpha-D-ribose 1-diphosphate + H2O (R01072, EC 2.4.2.14). Catalysed by amidophosphoribosyltransferase: X802_07080.
  L-Aspartate <=> Oxaloacetate. L-Aspartate + 2-Oxoglutarate <=> Oxaloacetate + L-Glutamate (R00355, EC 2.6.1.1). Catalysed by aspartate aminotransferase: X802_01935.
  L-Aspartate => Oxaloacetate. L-Aspartate + H2O + Oxygen <=> Oxaloacetate + Ammonia + Hydrogen peroxide (R00357, EC 1.4.3.16). Catalysed by L-aspartate oxidase: X802_07115.
  L-Asparagine => L-Aspartate. L-Asparagine + H2O <=> L-Aspartate + Ammonia (R00485, EC 3.5.1.1). Catalysed by L-asparaginase: X802_00080; L-asparaginase / beta-aspartyl-peptidase: X802_10830.
  L-Aspartate <=> D-Aspartate (R00491, EC 5.1.1.13). Catalysed by aspartate racemase: X802_10470.
  L-Aspartate <=> L-Asparagine. ATP + L-Aspartate + L-Glutamine + H2O <=> AMP + Diphosphate + L-Asparagine + L-Glutamate (R00578, EC 6.3.5.4). Catalysed by asparagine synthase (glutamine-hydrolysing): X802_02625.
  L-Aspartate => N6-(1,2-Dicarboxyethyl)-AMP. GTP + IMP + L-Aspartate <=> GDP + Orthophosphate + N6-(1,2-Dicarboxyethyl)-AMP (R01135, EC 6.3.4.4). Catalysed by adenylosuccinate synthase: X802_09420.
  N6-(1,2-Dicarboxyethyl)-AMP => Fumarate. N6-(1,2-Dicarboxyethyl)-AMP <=> Fumarate + AMP (R01083, EC 4.3.2.2). Catalysed by adenylosuccinate lyase: X802_00580.
  L-Aspartate => N-Carbamoyl-L-aspartate. Carbamoyl phosphate + L-Aspartate <=> Orthophosphate + N-Carbamoyl-L-aspartate (R01397, EC 2.1.3.2). Catalysed by aspartate carbamoyltransferase catalytic subunit: X802_05145; aspartate carbamoyltransferase regulatory subunit: X802_05140.

Compounds on the reference map, across all species:
Ammonia; Pyruvate; L-Glutamate; 2-Oxoglutarate; Oxaloacetate; L-Alanine; Succinate; L-Aspartate; L-Glutamine; Fumarate; L-Asparagine; Citrate; Carbamoyl phosphate; Succinate semialdehyde; 4-Aminobutanoate; D-Glucosamine 6-phosphate; D-Aspartate; N-Carbamoyl-L-aspartate; 2-Oxoglutaramate; N-Acetyl-L-aspartate; 2-Oxosuccinamate; 5-Phosphoribosylamine; N-(L-Arginino)succinate; N6-(1,2-Dicarboxyethyl)-AMP; (S)-1-Pyrroline-5-carboxylate; N-Acetylaspartylglutamate; beta-Citryl-L-glutamate; N-Acetylaspartylglutamylglutamate

This pathway is Alanine, aspartate and glutamate metabolism - Thermococcus guaymasensis.
KEGG pathway tgy00250
Class: Metabolism > Amino acid metabolism

Related pathways:
  Glycolysis / Gluconeogenesis; Citrate cycle (TCA cycle); Arginine biosynthesis; Purine metabolism; Pyrimidine metabolism; Glycine, serine and threonine metabolism; Lysine biosynthesis; Arginine and proline metabolism; beta-Alanine metabolism; Cyanoamino acid metabolism; D-Amino acid metabolism; Glutathione metabolism; Amino sugar and nucleotide sugar metabolism; Pyruvate metabolism; Glyoxylate and dicarboxylate metabolism; Butanoate metabolism; Nicotinate and nicotinamide metabolism; Pantothenate and CoA biosynthesis; Porphyrin metabolism; Nitrogen metabolism
